MapMan bin: Cytoskeleton organisation > nuclear dynamics
Species: Hordeum vulgare
Database: MapMan bin assignment (PLAZA 5.0)
Identifier: 20.4
Parent bin: Cytoskeleton organisation
Child terms with annotated genes: Cytoskeleton organisation > nuclear dynamics > nuclear envelope to cytoskeleton bridging (2); Cytoskeleton organisation > nuclear dynamics > nuclear movement (7); Cytoskeleton organisation > nuclear dynamics > nuclear shape determination (7)

Cytoskeleton organisation > nuclear dynamics > nuclear envelope to cytoskeleton bridging (2):
Horvu_MOREX_5H01G024900, Horvu_MOREX_6H01G189200

Cytoskeleton organisation > nuclear dynamics > nuclear movement (7):
Horvu_MOREX_7H01G289700, Horvu_MOREX_2H01G491400, Horvu_MOREX_7H01G038800, Horvu_MOREX_1H01G126800, Horvu_MOREX_3H01G246200, Horvu_MOREX_3H01G206600, Horvu_MOREX_5H01G417200

Cytoskeleton organisation > nuclear dynamics > nuclear shape determination (7):
Horvu_MOREX_2H01G693200, Horvu_MOREX_7H01G664800, Horvu_MOREX_3H01G500400, Horvu_MOREX_3H01G309700, Horvu_MOREX_1H01G112400, Horvu_MOREX_6H01G422700, Horvu_MOREX_3H01G449300
